# LOC106342781 targets

Organism: Brassica oleracea
Source: PlantRegMap
Method: promoter motif matches that lie in conserved elements or pass the FunTFBS conservation filter

Targets with a functional binding site (FunTFBS) (16):
LOC106297083, LOC106297476, LOC106304684, LOC106305822, LOC106307546, LOC106309279, LOC106311060, LOC106312394, LOC106318828, LOC106319496, LOC106320435, LOC106322926, LOC106324006, LOC106330486, LOC106338534, LOC106343399

Targets with a motif in a conserved element (209):
LOC106316758, LOC106310842, TRNAS-AGA, nad4L, LOC106308044, LOC106303279, LOC106312638, LOC106336509, LOC106342590, LOC106312518, LOC106339747, LOC106340969, LOC106309594, LOC106317211, LOC106313394, LOC106311117, LOC106308831, LOC106324337, LOC106343331, LOC106305222, LOC106337706, LOC106310904, LOC106336572, LOC106317409, LOC106315670,
LOC106325700, LOC106306615, LOC106343387, LOC106319258, LOC106312049, LOC106339536, LOC106335466, LOC106325636, LOC106293887, LOC106318010, LOC106328029, LOC106335256, LOC106299226, LOC106341613, LOC106306562, LOC106323169, TRNAQ-UUG, TRNAA-AGC, LOC106317212, LOC106343205, LOC106316856, LOC106308151, LOC106300266, LOC106310400, LOC106311608,
LOC106343136, LOC106336316, LOC106297080, LOC106336889, TRNAG-CCC, LOC106330200, LOC106336197, LOC106318717, LOC106317832, LOC106343556, LOC106344142, LOC106337067, LOC106292581, LOC106322542, LOC106342573, LOC106342726, LOC106300058, LOC106329298, LOC106307223, LOC106327148, LOC106337161, LOC106295376, LOC106327630, LOC106311859, LOC106326959,
LOC106325534, LOC106334566, LOC106321975, LOC106316917, LOC106300791, TRNAT-CGU, LOC106306513, LOC106301136, LOC106332708, LOC106319292, LOC106310980, LOC106312460, TRNAL-UAG, LOC106309480, LOC106292173, LOC106333037, LOC106327232, LOC106326482, LOC106311481, LOC106343760, LOC106336411, LOC106320765, LOC106301507, LOC106327066, LOC106325171,
LOC106320690, LOC106309517, LOC106307068, LOC106316968, LOC106301983, LOC106299834, LOC106303357, LOC106301657, LOC106329086, LOC106299548, LOC106296349, LOC106321425, LOC106328545, LOC106328854, LOC106312418, LOC106293367, LOC106293060, LOC106306429, LOC106295995, LOC106305992, TRNAP-UGG, LOC106325380, LOC106295266, LOC106304076, LOC106310902,
LOC106328358, LOC106312517, orf448, LOC106312034, LOC106294611, LOC106342358, LOC106303771, LOC106297140, LOC106344923, LOC106294980, LOC106310836, LOC106312802, LOC106327105, LOC106331094, LOC106326833, LOC106305806, LOC106333829, LOC106313758, LOC106331095, LOC106344294, LOC106337010, LOC106310947, LOC106300459, LOC106331858, LOC106310282,
LOC106343316, LOC106305899, LOC106310772, LOC106300716, LOC106328143, LOC106329059, LOC106299798, LOC106300076, LOC106326594, LOC106333123, LOC106336573, LOC106320692, LOC106294669, LOC106317695, LOC106318372, LOC106331640, LOC106320585, LOC106306980, LOC106331285, LOC106342383, LOC106342365, LOC106325786, LOC106295895, LOC106331534, TRNAQ-CUG,
LOC106300034, LOC106298518, LOC106307700, LOC106293133, LOC106296596, LOC106297152, LOC106292827, LOC106322475, LOC106303663, LOC106295869, LOC106342860, LOC106319025, LOC106316521, LOC106311949, LOC106333281, LOC106298550, LOC106325265, LOC106317715, LOC106295726, LOC106328041, LOC106334795, LOC106317178, TRNAS-UGA, LOC106294589, LOC106306060,
LOC106300795, LOC106305678, LOC106328055, LOC106301629, LOC106317875, LOC106333929, LOC106336329, LOC106331238, LOC106319013

Product: transcription factor RF2a-like
